Methylglyoxal Metabolism in Marinomonas ushuaiensis DSM 15871
Subsystem of EMBL GEMs Marinomonas ushuaiensis DSM 15871, a genome-scale metabolic model of Marinomonas ushuaiensis DSM 15871. It holds 4 reactions and 9 genes.
The model file names no subsystems; reactions are grouped by the subsystem or pathway that their identifiers have in BiGG, VMH, KEGG or MetaCyc, so a group may be only a fragment of its pathway.

- Dihydroxyacetone phosphate → Methylglyoxal + Phosphate in the cytosol. Methylglyoxal synthase (EC 4.2.3.3), encoded by WP_051436188.1 (can also be spontaneous).
- H+ + Methylglyoxal + NADPH → Acetol + NADP+ in the cytosol. Aldose reductase (methylglyoxal) (EC 1.1.1.-), encoded by WP_036160612.1 or WP_036161108.1 or WP_036163540.1.
- Reduced glutathione + Methylglyoxal → (R)-S-Lactoylglutathione in the cytosol. Lactoylglutathione lyase (EC 4.4.1.5), encoded by WP_036159948.1 or WP_036161146.1 or WP_036163419.1.
- H2O + (R)-S-Lactoylglutathione → Reduced glutathione + H+ + D-Lactate in the cytosol. Hydroxyacylglutathione hydrolase (EC 3.1.2.6), encoded by WP_036162584.1 or WP_036164092.1.